Phosphatidylethanolamine biosynthesis in Niallia alba

Class: Phospholipid metabolism. Proteins placed by automatic annotation (unreviewed entries).

Sub-pathway: phosphatidylethanolamine from CDP-diacylglycerol
Step 2 of 2: phosphatidylserine decarboxylase (EC 4.1.1.65). Genes: psd (HHU08_16270, A0A7Y0KB97)
  a 1,2-diacyl-sn-glycero-3-phospho-L-serine + H(+) = a 1,2-diacyl-sn-glycero-3-phosphoethanolamine + CO2 [RHEA:20828]
